Valine, leucine, and isoleucine metabolism in Nocardia uniformis NBRC 13702
Subsystem of EMBL GEMs Nocardia uniformis NBRC 13702, a genome-scale metabolic model of Nocardia uniformis NBRC 13702. It holds 20 reactions and 19 genes.
The model file names no subsystems; reactions are grouped by the subsystem or pathway that their identifiers have in BiGG, VMH, KEGG or MetaCyc, so a group may be only a fragment of its pathway.

1. 3-hydroxyisobutyryl-CoA hydrolase, EC 3.1.2.4
   H2O + (S)-3-Hydroxyisobutyryl-CoA → CoA + H+ + 3-Hydroxy-2-methylpropanoate  (cytosol)
   Genes: WP_067516011.1

2. 3-hydroxyisobutyrate dehydrogenase, EC 1.1.1.35
   NAD+ + 3-Hydroxy-2-methylpropanoate → H+ + NADH + (S)-Methylmalonate semialdehyde  (cytosol)
   Genes: WP_084522130.1

3. Acetolactate synthase, EC 2.2.1.6
   H+ + 2 Pyruvate → (S)-2-Acetolactate + CO2  (cytosol)
   Genes: WP_067524913.1 and WP_067524915.1

4. Acyl CoA dehydrogenase  isobutyryl CoA, EC 1.3.99.2
   O2 + 2 Isobutyryl-CoA → 2 H2O + 2 2-Methylprop-2-enoyl-CoA  (cytosol)
   Genes: WP_067522210.1 or WP_084521974.1

5. Dihydroxy-acid dehydratase (2,3-dihydroxy-3-methylbutanoate), EC 4.2.1.9
   (R)-2,3-Dihydroxy-3-methylbutanoate → 3-Methyl-2-oxobutanoate + H2O  (cytosol)
   Genes: WP_067517732.1 or WP_067522667.1 or WP_067524919.1

6. 2-isopropylmalate synthase, EC 2.3.3.13
   3-Methyl-2-oxobutanoate + Acetyl-CoA + H2O → 3-Carboxy-3-hydroxy-4-methylpentanoate + CoA + H+  (cytosol)
   Genes: WP_067516955.1

7. 2-isopropylmalate hydratase, EC 4.2.1.33
   2-Isopropylmaleate + H2O ⇌ 3-Carboxy-3-hydroxy-4-methylpentanoate  (cytosol)
   Genes: WP_067524863.1 and WP_067525075.1

8. Valine dehydrogenase, EC 1.4.1.23, 1.4.1.9
   H2O + NAD+ + L-Valine ⇌ 3-Methyl-2-oxobutanoate + H+ + NADH + Ammonium  (cytosol)
   Genes: WP_067522190.1

9. Valine transaminase, EC 2.6.1.6
   2-Oxoglutarate + L-Valine ⇌ 3-Methyl-2-oxobutanoate + L-Glutamate  (cytosol)
   Genes: WP_067518976.1 or WP_067523772.1

10. Isoleucine transaminase, EC 2.6.1.42
   2-Oxoglutarate + L-Isoleucine ⇌ (S)-3-Methyl-2-oxopentanoate + L-Glutamate  (cytosol)
   Genes: WP_067518976.1 or WP_067523772.1

11. Leucine transaminase, EC 2.6.1.67
   2-Oxoglutarate + L-Leucine ⇌ 4-Methyl-2-oxopentanoate + L-Glutamate  (cytosol)
   Genes: WP_067518976.1

12. Leucine transaminase (irreversible), EC 2.6.1.67
   4-Methyl-2-oxopentanoate + L-Glutamate → 2-Oxoglutarate + L-Leucine  (cytosol)
   Genes: WP_067523772.1

13. L leucine dehydrogenase, EC 1.4.1.9
   H2O + L-Leucine + NAD+ ⇌ 4-Methyl-2-oxopentanoate + H+ + NADH + Ammonium  (cytosol)
   Genes: WP_067522190.1

14. 3-isopropylmalate dehydrogenase, EC 1.1.1.85
   3-Carboxy-2-hydroxy-4-methylpentanoate + NAD+ → 3-Carboxy-4-methyl-2-oxopentanoate + H+ + NADH  (cytosol)
   Genes: WP_067525079.1

15. 2-Oxo-4-methyl-3-carboxypentanoate decarboxylation, EC 1.1.1.85
   3-Carboxy-4-methyl-2-oxopentanoate + H+ → 4-Methyl-2-oxopentanoate + CO2  (cytosol)
   Genes: none (spontaneous)

16. 3-isopropylmalate dehydratase, EC 4.2.1.33
   3-Carboxy-2-hydroxy-4-methylpentanoate ⇌ 2-Isopropylmaleate + H2O  (cytosol)
   Genes: WP_067524863.1 and WP_067525075.1

17. L-threonine deaminase, EC 4.3.1.19
   L-Threonine → 2-Oxobutanoate + Ammonium  (cytosol)
   Genes: WP_067518613.1 or WP_067528432.1

18. 2-aceto-2-hydroxybutanoate synthase, EC 2.2.1.6
   2-Oxobutanoate + H+ + Pyruvate → (S)-2-Aceto-2-hydroxybutanoate + CO2  (cytosol)

19. Ketol-acid reductoisomerase (2-Acetolactate), EC 1.1.1.86
   (S)-2-Aceto-2-hydroxybutanoate + H+ + NADPH ⇌ (R)-2,3-Dihydroxy-3-methylpentanoate + NADP+  (cytosol)
   Genes: WP_067524910.1

20. Dihydroxy-acid dehydratase (2,3-dihydroxy-3-methylpentanoate), EC 4.2.1.9
   (R)-2,3-Dihydroxy-3-methylpentanoate → (S)-3-Methyl-2-oxopentanoate + H2O  (cytosol)
   Genes: WP_067517732.1 or WP_067524919.1

Genes: WP_067516011.1, WP_067524913.1, WP_067524915.1, WP_067522210.1, WP_084521974.1, WP_067517732.1, WP_067522667.1, WP_067524919.1, WP_084522130.1, WP_067518976.1, WP_067523772.1, WP_067525079.1, WP_067524863.1, WP_067525075.1, WP_067516955.1, WP_067524910.1, WP_067522190.1, WP_067518613.1, WP_067528432.1